Pathway: Other types of O-glycan biosynthesis - Nostoc edaphicum
KEGG pathway ned00514
Organism: Nostoc edaphicum (Prokaryotes > Bacteria > Cyanobacteriota > Nostoc)
Derived from the reference map by orthology, which does not show that the pathway is active here.
Class: Metabolism > Glycan biosynthesis and metabolism

Reactions
* Dolichyl phosphate D-mannose + [Protein]-L-serine <=> Dolichyl phosphate + G13027 (R07620, EC 2.4.1.109). Catalysed by dolichyl-phosphate-mannose-protein mannosyltransferase: HUN01_17535.
* UDP-N-acetyl-D-glucosamine + [Protein]-L-serine <=> UDP + G12573 (R09304, EC 2.4.1.255). Catalysed by protein O-GlcNAc transferase: HUN01_10015.
